Organism: Chlorobium phaeobacteroides DSM 266. Proteins placed by automatic annotation (unreviewed entries).

Sub-pathway: FAD from FMN
Step 1 of 1: FAD synthase (EC 2.7.7.2); riboflavin kinase (EC 2.7.1.26). Genes: Cpha266_0372 (A1BDF4)
  FMN + ATP + H(+) = FAD + diphosphate [RHEA:17237]
  riboflavin + ATP = FMN + ADP + H(+) [RHEA:14357]

Pathway: FAD biosynthesis (cofactor biosynthesis) in Chlorobium phaeobacteroides DSM 266.
